Organism: Manihot esculenta
Source: MapMan bin assignment (MapMan store resource 540)

Synthase (2):
LOC110626891, LOC110603978

MapMan bin: Amino acid metabolism > aspartate group amino acid biosynthesis > aspartate-derived amino acids > threonine
Identifier: 4.2.2.7
Parent bin: Amino acid metabolism > aspartate group amino acid biosynthesis > aspartate-derived amino acids
Child terms with annotated genes: Amino acid metabolism > aspartate group amino acid biosynthesis > aspartate-derived amino acids > threonine > threonine synthase (2)
